Pentose phosphate pathway in Delftia sp. (strain Cs1-4)
Subsystem of Path2Models BMID000000141343, a genome-scale metabolic model of Delftia sp. (strain Cs1-4). It holds 29 reactions and 42 genes.
The model assigns no subsystems; reactions are grouped by the KEGG pathway of their KEGG reaction, so a group may be only a fragment of its pathway. Arrows are two-way because the pipeline did not curate directions.

1. D-fructose-1,6-bisphosphate D-glyceraldehyde-3-phosphate-lyase (glycerone-phosphate-forming) (MNXR2184_i), EC 4.1.2.13
   D-fructofuranose 1,6-bisphosphate(4-) <=> D-glyceraldehyde 3-phosphate + glycerone phosphate  (intracellular)
   Genes: DelCs14_2366 or DelCs14_5591 or MetaCyc_GH2F_5674_MONOMER
   KEGG R01068, R01070

2. 2-dehydro-3-deoxy-D-gluconate-6-phosphate D-glyceraldehyde-3-phosphate-lyase (MNXR1488_i), EC 4.1.2.-, 4.1.2.14
   pyruvate + D-glyceraldehyde 3-phosphate <=> 2-dehydro-3-deoxy-6-phosphonato-D-gluconate(3-)  (intracellular)
   Genes: DelCs14_3054 or MetaCyc_GH2F_3106_MONOMER
   KEGG R05605

3. 6-Phospho-D-gluconate hydro-lyase(2-dehydro-3-deoxy-6-phospho-D-gluconate-forming) (MNXR1874_i), EC 4.2.1.12
   H2O + 2-dehydro-3-deoxy-6-phosphonato-D-gluconate(3-) <=> 6-phosphonatooxy-D-gluconate  (intracellular)
   Genes: DelCs14_3055 or MetaCyc_GH2F_3107_MONOMER
   KEGG R02036

4. ATP:D-Gluconate 6-phosphotransferase (MNXR2794_i), EC 2.7.1.12
   H(+) + 6-phosphonatooxy-D-gluconate + ADP <=> ATP + D-gluconate  (intracellular)
   Genes: DelCs14_3059 or MetaCyc_GH2F_3111_MONOMER
   KEGG R01737

5. D-Glucono-1,5-lactone lactonohydrolase (MNXR5689_i), EC 3.1.1.17
   H2O + D-glucono-1,5-lactone <=> H(+) + D-gluconate  (intracellular)
   Genes: DelCs14_2577 or DelCs14_4364
   KEGG R01519

6. D-gluconate:NADP+ 2-oxidoreductase (MNXR6884_i), EC 1.1.1.215
   H(+) + 2-dehydro-D-gluconate + NADPH <=> D-gluconate + NADP(+)  (intracellular)
   Genes: DelCs14_2118
   KEGG R01739

7. D-Gluconate:(acceptor) 2-oxidoreductase (MNXR59281_i), EC 1.1.99.3
   H(+) + D-gluconate + FAD <=> H(+) + FADH2 + 2-dehydro-D-gluconate  (intracellular)
   Genes: DelCs14_2118
   KEGG R01741

8. ATP:2-dehydro-D-gluconate 6-phosphate (MNXR8260_i), EC 2.7.1.13
   H(+) + 6-phospho-2-dehydro-D-gluconate(3-) + ADP <=> ATP + 2-dehydro-D-gluconate  (intracellular)
   KEGG R02658

9. D-glucose-6-phosphate:NADP+ 1-oxidoreductase (MNXR2456_i), EC 1.1.1.49
   H(+) + 6-O-phosphono-D-glucono-1,5-lactone + NADPH <=> NADP(+) + beta-D-glucose 6-phosphate(2-)  (intracellular)
   Genes: DelCs14_1015 or MetaCyc_GH2F_1032_MONOMER
   KEGG R00835, R02736

10. alpha-D-Glucose 6-phosphate ketol-isomerase (MNXR6501_i), EC 5.1.3.15, 5.3.1.9
   alpha-D-glucose 6-phosphate(2-) <=> beta-D-glucose 6-phosphate(2-)  (intracellular)
   Genes: DelCs14_0926 or DelCs14_1016 or DelCs14_1098
   KEGG R02739

11. 6-phospho-D-gluconate:NADP+ 2-oxidoreductase (MNXR4191_i), EC 1.1.1.43
   H(+) + 6-phospho-2-dehydro-D-gluconate(3-) + NADPH <=> 6-phosphonatooxy-D-gluconate + NADP(+)  (intracellular)
   KEGG R02034

12. 6-Phospho-D-glucono-1,5-lactone lactonohydrolase (MNXR4190_i), EC 3.1.1.31
   H2O + 6-O-phosphono-D-glucono-1,5-lactone <=> H(+) + 6-phosphonatooxy-D-gluconate  (intracellular)
   Genes: MetaCyc_GH2F_1032_MONOMER
   KEGG R02035

13. 6-phospho-D-gluconate:NADP+ 2-oxidoreductase (decarboxylating) (MNXR2793_i), EC 1.1.1.-, 1.1.1.44
   CO(2) + D-ribulose 5-phosphate(2-) + NADPH <=> 6-phosphonatooxy-D-gluconate + NADP(+)  (intracellular)
   Genes: MetaCyc_GH2F_2426_MONOMER or MetaCyc_GH2F_5660_MONOMER
   KEGG R01528

14. ATP:2-dehydro-3-deoxy-D-gluconate 6-phosphotransferase (MNXR1485_i), EC 2.7.1.45
   H(+) + 2-dehydro-3-deoxy-6-phosphonato-D-gluconate(3-) + ADP <=> ATP + 2-dehydro-3-deoxy-D-gluconate  (intracellular)
   KEGG R01541

15. Sedoheptulose-7-phosphate:D-glyceraldehyde-3-phosphate glycolaldehyde transferase (MNXR56324_i), EC 2.2.1.1
   sedoheptulose 7-phosphate(2-) + D-glyceraldehyde 3-phosphate <=> D-xylulose 5-phosphate(2-) + D-ribose 5-phosphate  (intracellular)
   Genes: DelCs14_5588 or DelCs14_5809 or DelCs14_5810 or MetaCyc_GH2F_5671_MONOMER or MetaCyc_GH2F_5892_MONOMER
   KEGG R01641

16. ATP:D-ribose-5-phosphate diphosphotransferase (MNXR55861_i), EC 2.7.6.1
   H(+) + AMP + 5-phosphoribosyl diphosphate <=> ATP + D-ribose 5-phosphate  (intracellular)
   Genes: DelCs14_1177 or MetaCyc_GH2F_1195_MONOMER
   KEGG R01049

17. D-ribose-5-phosphate aldose-ketose-isomerase (MNXR55894_i), EC 5.3.1.20, 5.3.1.6
   D-ribulose 5-phosphate(2-) <=> D-ribose 5-phosphate  (intracellular)
   Genes: DelCs14_2227 or DelCs14_2812 or MetaCyc_GH2F_2864_MONOMER
   KEGG R01056

18. D-Ribulose-5-phosphate 3-epimerase (MNXR4653_i), EC 5.1.3.1
   D-xylulose 5-phosphate(2-) <=> D-ribulose 5-phosphate(2-)  (intracellular)
   Genes: DelCs14_5815 or MetaCyc_GH2F_5898_MONOMER
   KEGG R01529

19. D-Fructose 6-phosphate:D-glyceraldehyde-3-phosphate glycolaldehyde transferase (MNXR35646_i), EC 2.2.1.1
   D-xylulose 5-phosphate(2-) + D-erythrose 4-phosphate(2-) <=> D-glyceraldehyde 3-phosphate + beta-D-fructofuranose 6-phosphate(2-)  (intracellular)
   Genes: DelCs14_5588 or DelCs14_5809 or DelCs14_5810 or MetaCyc_GH2F_5671_MONOMER or MetaCyc_GH2F_5892_MONOMER
   KEGG R01067, R01830

20. sedoheptulose-7-phosphate:D-glyceraldehyde-3-phosphate glyceronetransferase (MNXR35645_i), EC 2.2.1.2
   D-erythrose 4-phosphate(2-) + beta-D-fructofuranose 6-phosphate(2-) <=> sedoheptulose 7-phosphate(2-) + D-glyceraldehyde 3-phosphate  (intracellular)
   Genes: DelCs14_0925 or MetaCyc_GH2F_942_MONOMER
   KEGG R01827, R08575

21. 2-deoxy-D-ribose-5-phosphate acetaldehyde-lyase (D-glyceraldehyde-3-phosphate-forming) (MNXR1794_i), EC 4.1.2.4
   D-glyceraldehyde 3-phosphate + acetaldehyde <=> 2-deoxy-D-ribofuranose 5-phosphate(2-)  (intracellular)
   Genes: MetaCyc_GH2F_2413_MONOMER
   KEGG R01066

22. 2-deoxy-D-ribose 1-phosphate 1,5-phosphomutase (MNXR4396_i), EC 5.4.2.7
   2-deoxy-alpha-D-ribose 1-phosphate(2-) <=> 2-deoxy-D-ribofuranose 5-phosphate(2-)  (intracellular)
   KEGG R02749

23. ATP:D-fructose-6-phosphate 1-phosphotransferase (MNXR39694_i), EC 2.7.1.11
   H(+) + D-fructofuranose 1,6-bisphosphate(4-) + ADP <=> ATP + beta-D-fructofuranose 6-phosphate(2-)  (intracellular)
   Genes: DelCs14_1360 or DelCs14_3511 or MetaCyc_GH2F_1384_MONOMER
   KEGG R00756, R04779

24. D-Fructose-1,6-bisphosphate 1-phosphohydrolase (MNXR39683_i), EC 3.1.3.11
   H2O + D-fructofuranose 1,6-bisphosphate(4-) <=> beta-D-fructofuranose 6-phosphate(2-) + phosphate  (intracellular)
   Genes: DelCs14_3511 or DelCs14_1360 or MetaCyc_GH2F_3564_MONOMER
   KEGG R00762, R04780

25. alpha-D-Glucose 6-phosphate ketol-isomerase (MNXR35757_i), EC 5.3.1.9
   beta-D-fructofuranose 6-phosphate(2-) <=> alpha-D-glucose 6-phosphate(2-)  (intracellular)
   Genes: DelCs14_0926 or DelCs14_1016 or MetaCyc_GH2F_943_MONOMER or MetaCyc_GH2F_1033_MONOMER
   KEGG R02740

26. ADP:D-fructose-6-phosphate 1-phosphotransferase (MNXR39702_i), EC 2.7.1.146
   H(+) + AMP + D-fructofuranose 1,6-bisphosphate(4-) <=> ADP + beta-D-fructofuranose 6-phosphate(2-)  (intracellular)
   Genes: DelCs14_1360 or DelCs14_3511
   KEGG R05805, R09084

27. D-glucose:ubiquinone oxidoreductase (MNXR36337_i), EC 1.1.5.2
   D-glucono-1,5-lactone + Ubiquinol <=> D-glucopyranose + Ubiquinone  (intracellular)
   Genes: DelCs14_0355
   KEGG R06620

28. D-glucose:acceptor 1-oxidoreductase (MNXR56635_i), EC 1.1.99.10, 1.1.99.35
   AH2 + D-glucono-1,5-lactone <=> D-glucopyranose + an oxidized electron acceptor  (intracellular)
   Genes: DelCs14_0355
   KEGG R00305

29. ATP:(R)-glycerate 2-phosphotransferase (MNXR2757_i), EC 2.7.1.165, 2.7.1.31
   H(+) + 2-phospho-D-glycerate + ADP <=> D-glycerate + ATP  (intracellular)
   Genes: MetaCyc_GH2F_4644_MONOMER
   KEGG R08572